# Bacterial invasion of epithelial cells - Amyelois transitella (navel orangeworm)
KEGG pathway atra05100
Organism: Amyelois transitella (navel orangeworm) (Eukaryotes > Animals > Insects > Lepidoptera)
The steps and any description are KEGG's general ones. This genome's genes are matched to them by orthology.
Only part of this genome's gene assignments is listed here.
Class: Human Diseases > Infectious disease: bacterial

Many pathogenic bacteria can invade phagocytic and non-phagocytic cells and colonize them intracellularly, then become disseminated to other cells. Invasive bacteria induce their own uptake by non-phagocytic host cells (e.g. epithelial cells) using two mechanisms referred to as zipper model and trigger model. Listeria, Staphylococcus, Streptococcus, and Yersinia are examples of bacteria that enter using the zipper model. These bacteria express proteins on their surfaces that interact with cellular receptors, initiating signalling cascades that result in close apposition of the cellular membrane around the entering bacteria. Shigella and Salmonella are the examples of bacteria entering cells using the trigger model. These bacteria use type III secretion systems to inject protein effectors that interact with the actin cytoskeleton.

## Interactions and regulation (reference wiring, genes placed by orthology)
* Key: -> activation, -| inhibition, => induced expression, =| repressed expression, --- binding, -+- dissociation, ..> indirect effect, -/- lost interaction, ... state change.
* arm is linked to alpha-Cat (relation type not given)
* Src64B -> Cortactin; Fak
* Cortactin -> shi
* mys -> Ilk
* Pi3K21B/Pi3K92E -> Cdc42
* Cdc42 -> 106138625 [WASL]
* 106138625 [WASL] -> Arp2 group (Arp2, Arp3, Arpc5, Arpc4, Arpc3A, Arpc1, Arpc2)
* Arp2 group -> 106141897 [ACTB_G1]
* Crk -> mbc
* mbc -> RhoL
* Ced-12 -> mbc
* Rho1 -> 106141897 [ACTB_G1]
* Vinc -> 106141897 [ACTB_G1]

## Genes
* Pi3K92E (106134518): phosphatidylinositol-4,5-bisphosphate 3-kinase catalytic subunit alpha/beta/delta [K00922; EC 2.7.1.153]
* shi (106129379): dynamin 1/3 [K01528; EC 3.6.5.5]
* arm (106134524): catenin beta 1 [K02105]
* Pi3K21B (106129178): phosphoinositide-3-kinase regulatory subunit alpha/beta/delta [K02649]
* RhoL (106136984): ras-like GTP-binding protein RhoL [K04392]
* Cdc42 (106130571): cell division control protein 42 [K04393]
* Crk (106136523): C-crk adapter molecule crk [K04438]
* Rho1 (106132742): Ras homolog gene family, member A [K04513]
* Chc (106129970): clathrin heavy chain [K04646]
* Cbl (106140728): E3 ubiquitin-protein ligase CBL [K04707; EC 2.3.2.27]
* alpha-Cat (106138105): catenin alpha [K05691]
* 106141897: actin, cytoplasmic A3a [K05692]
* Vinc (106136510): vinculin [K05700]
* Src64B (106139217): tyrosine-protein kinase Src [K05704; EC 2.7.10.2]
* mys (106131869): integrin beta 1 [K05719]
* Fak (106135942): focal adhesion kinase 1 [K05725; EC 2.7.10.2]
* Arpc5 (106143121): actin related protein 2/3 complex, subunit 5 [K05754]
* Arpc4 (106130032): actin related protein 2/3 complex, subunit 4 [K05755]
* Arpc3A (106141084): actin related protein 2/3 complex, subunit 3 [K05756]
* Arpc1 (106133295): actin related protein 2/3 complex, subunit 1A/1B [K05757]
* Arpc2 (106134293): actin related protein 2/3 complex, subunit 2 [K05758]
* Cortactin (106131456): cortactin [K06106]
* Ilk (106136710): integrin-linked kinase [K06272; EC 2.7.11.1]
* Shc (106133530): SHC-transforming protein 1 [K06279]
* Ced-12 (106129164): engulfment and cell motility protein 1 [K12366]
* 106133345: caveolin 3 [K12959]
* mbc (106129286): dedicator of cytokinesis protein 1 [K13708]
* PolZ2 (106132988): mitotic spindle assembly checkpoint protein MAD2B [K13728]
* Septin2 (106140543): septin 6/8/11 [K16939]
* Septin1 (106129973): septin 2 [K16942]
* Arp2 (106142157): actin-related protein 2 [K17260]
* Arp3 (106132594): actin-related protein 3 [K18584]
* 106138625: neural Wiskott-Aldrich syndrome protein [K23612]
